Vitamin B12 metabolism in Coprococcus eutactus ERR1022287
Subsystem of AGORA2 Coprococcus eutactus ERR1022287, a genome-scale metabolic model of Coprococcus eutactus ERR1022287, version 2.01. It holds 11 reactions and 2 genes.

- ATP + Cobinamide + H+ ⇌ Adenosyl cobinamide + triphosphate(5-) in the cytosol. Cobinamide adenyltransferase (EC 2.5.1.17), no gene assigned.
- Adenosyl cobinamide + GTP → Adenosyl cobinamide phosphate + GDP + H+ in the cytosol. Adenosyl cobinamide kinase (GTP) (EC 2.7.1.156), no gene assigned.
- Adenosyl cobinamide phosphate + GTP + H+ → Adenosine-GDP-cobinamide + Diphosphate in the cytosol. Adenosyl cobinamide phosphate guanyltransferase (EC 2.7.1.156), no gene assigned.
- Adenosine-GDP-cobinamide + N1-(alpha-D-ribosyl)-5,6-dimethylbenzimidazole → Adenosylcobalamin + GMP + H+ in the cytosol. Adenosylcobalamin 5-phosphate synthase (EC 3.1.3.73), no gene assigned.
- 2 S-Adenosyl-L-methionine + Coproporphyrinogen III → 2 CO2 + 2 5-Deoxyadenosine + 2 L-methionine + Protoporphyrinogen IX in the cytosol. Oxygen Independent coproporphyrinogen-III oxidase (EC 1.3.99.22), no gene assigned.
- N1-(5-Phospho-alpha-D-ribosyl)-5,6-dimethylbenzimidazole + H2O → phosphate + N1-(alpha-D-ribosyl)-5,6-dimethylbenzimidazole in the cytosol. alpha-ribazole 5-phosphate phosphatase (EC 3.1.3.-), no gene assigned.
- H+ + L-Threonine O-3-phosphate → D-1-Aminopropan-2-ol O-phosphate + CO2 in the cytosol. threonine-phosphate decarboxylase (EC 4.1.1.81), encoded by ERR1022287.contigs.RAST.CDS.2822.
- S-Adenosyl-L-methionine + Uroporphyrinogen III ⇌ S-Adenosyl-L-homocysteine + H+ + Precorrin 1 in the cytosol. S adenosyl L methionine uroporphyrinogen III C methyltransferase, encoded by ERR1022287.contigs.RAST.CDS.1264.
- S-Adenosyl-L-methionine + Precorrin 1 ⇌ S-Adenosyl-L-homocysteine + dihydrosirohydrochlorin in the cytosol. S adenosyl L methionine precorrin 1 C methyltransferase, encoded by ERR1022287.contigs.RAST.CDS.1264.
- dihydrosirohydrochlorin + NAD+ → H+ + NADH + sirohydrochlorin in the cytosol. sirohydrochlorin dehydrogenase (NAD) (EC 1.3.1.76, 2.1.1.107), no gene assigned.
- Fe2+ + sirohydrochlorin → 3 H+ + Siroheme in the cytosol. sirohydrochlorin ferrochelatase (EC 2.1.1.107, 1.3.1.76, 4.99.1.4), encoded by ERR1022287.contigs.RAST.CDS.1264.

Genes: ERR1022287.contigs.RAST.CDS.1264, ERR1022287.contigs.RAST.CDS.2822